CTP biosynthesis via de novo pathway in Pontibacillus chungwhensis BH030062

Class: Pyrimidine metabolism. Proteins placed by automatic annotation (unreviewed entries).

Sub-pathway: UDP from UMP (UMPK route)
Step 1 of 1: UMP kinase (EC 2.7.4.22). Genes: pyrH (N780_11090, A0A0A2V284)
  UMP + ATP = UDP + ADP [RHEA:24400]

Sub-pathway: CTP from UDP
Step 2 of 2: CTP synthase (glutamine hydrolyzing) (EC 6.3.4.2). Genes: pyrG (N780_13850, A0A0A2UX25)
  UTP + L-glutamine + ATP + H2O = CTP + L-glutamate + ADP + phosphate + 2 H(+) [RHEA:26426]
  UTP + NH4(+) + ATP = CTP + ADP + phosphate + 2 H(+) [RHEA:16597]
  L-glutamine + H2O = L-glutamate + NH4(+) [RHEA:15889]
